Nitrotoluene degradation - Streptomyces niveus
KEGG pathway snw00633
Organism: Streptomyces niveus (Prokaryotes > Bacteria > Actinomycetota > Streptomyces)
The steps and any description are KEGG's general ones. This genome's genes are matched to them by orthology.
Class: Metabolism > Xenobiotics biodegradation and metabolism

## Reactions
- Trinitrotoluene => 4-Hydroxylamino-2,6-dinitrotoluene. Trinitrotoluene + 2 NADPH + 2 H+ <=> 4-Hydroxylamino-2,6-dinitrotoluene + 2 NADP+ + H2O (R08014, EC 1.-.-.-). Catalysed by N-ethylmaleimide reductase: BBN63_02355, BBN63_33830.
- 2,4-Diamino-6-nitrotoluene <=> 2,4-Diamino-6-hydroxylaminotoluene (R08034, EC 1.12.99.6). Catalysed by hydrogenase large subunit: BBN63_30865; hydrogenase small subunit: BBN63_30860.
- Trinitrotoluene => 4-Hydroxylamino-2,6-dinitrotoluene. Trinitrotoluene + 2 NADH + 2 H+ <=> 4-Hydroxylamino-2,6-dinitrotoluene + 2 NAD+ + H2O (R08017, EC 1.-.-.-). Catalysed by N-ethylmaleimide reductase: BBN63_02355, BBN63_33830.
- Trinitrotoluene => 2-Hydroxylamino-4,6-dinitrotoluene. Trinitrotoluene + 2 NADH + 2 H+ <=> 2-Hydroxylamino-4,6-dinitrotoluene + 2 NAD+ + H2O (R08042, EC 1.-.-.-). Catalysed by N-ethylmaleimide reductase: BBN63_02355, BBN63_33830.
